Methionine salvage pathway

Organism: Actinidia chinensis
Source: Plant Reactome R-ACH-1119624; GO: L-methionine salvage (GO:0071267)

Inferred computationally, by protein orthology, from the curated rice pathway; names of forms and residue numbers follow that pathway's proteins.

Part of: Amino acid metabolism

Steps, following the curated links (steps without a link are placed after those that make their inputs):

1. Methionine adenosyltransferase
Equation: L-Met + ATP + H2O → AdoMet + Pi + PPi
Compartment: cytosol
Enzyme or catalyst: CEY00_Acc19715, methionine adenosyltransferase activity (EC 2.5.1.6)
Where:
  L-Met = L-methionine zwitterion
  AdoMet = S-adenosyl-L-methionine zwitterion
Follows, from another pathway: 5-methyltetrahydropteroyltriglutamate--homocysteine S-methyltransferase (in S-adenosyl-L-methionine cycle)
Followed by: step 2

2. 1-aminocyclopropane-1-carboxylate synthase
Equation: AdoMet → 5'-methylthioadenosine + 1-aminocyclopropane-1-carboxylate
Compartment: cytosol
Enzyme or catalyst: aminocyclopropane carboxylate synthetase, 1-aminocyclopropane-1-carboxylate synthase activity (EC 4.4.1.14)
Where:
  5'-methylthioadenosine = 5'-S-methyl-5'-thioadenosine
  1-aminocyclopropane-1-carboxylate = 1-aminocyclopropanecarboxylic acid
  aminocyclopropane carboxylate synthetase = any of Homologues of aminocyclopropane carboxylate synthase (LOC_OS04G48850.1), Homologues of aminocyclopropane carboxylase synthase (LOC_OS01G09700.1), Homologues of aminocyclopropane carboxylase synthase (LOC_OS03G51740.1)
  Homologues of aminocyclopropane carboxylate synthase (LOC_OS04G48850.1) = any of CEY00_Acc19838, CEY00_Acc09164
  Homologues of aminocyclopropane carboxylase synthase (LOC_OS01G09700.1) = any of CEY00_Acc13020, CEY00_Acc33667, CEY00_Acc13019, CEY00_Acc33679
  Homologues of aminocyclopropane carboxylase synthase (LOC_OS03G51740.1) = any of CEY00_Acc05955, CEY00_Acc30932, CEY00_Acc12100
Followed by: step 3
Leads on, in another pathway, to: 1-aminocyclopropane-1-carboxylate oxidase (in Ethylene biosynthesis from methionine)

3. Methylthioadenosine nucleosidase
Equation: 5'-methylthioadenosine + H2O → 5-methylthioribose + Ade
Compartment: cytosol
Enzyme or catalyst: Homologues of MTA/SAH nucleosidase (LOC_OS06G02220.1), methylthioadenosine nucleosidase activity (EC 3.2.2.16)
Where:
  5-methylthioribose = S-methyl-5-thio-D-ribose
  Ade = adenine
  Homologues of MTA/SAH nucleosidase (LOC_OS06G02220.1) = any of CEY00_Acc16257, CEY00_Acc07106, CEY00_Acc07280

4. 5-methylthioribose-1-phosphate isomerase
Equation: 5-methylthioribose-1-phosphate → 5-methylthioribulose-1-phosphate
Compartment: cytosol
Enzyme or catalyst: Homologues of methylthioribose-1-phosphate isomerase (LOC_OS11G11050.1), S-methyl-5-thioribose-1-phosphate isomerase activity (EC 5.3.1.23)
Where:
  5-methylthioribose-1-phosphate = S-methyl-5-thio-alpha-D-ribose 1-phosphate
  5-methylthioribulose-1-phosphate = S-methyl-5-thio-D-ribulose 1-phosphate
  Homologues of methylthioribose-1-phosphate isomerase (LOC_OS11G11050.1) = any of CEY00_Acc04664, CEY00_Acc23394

Participating genes (15): CEY00_Acc04664, CEY00_Acc05955, CEY00_Acc07106, CEY00_Acc07280, CEY00_Acc09164, CEY00_Acc12100, CEY00_Acc13019, CEY00_Acc13020, CEY00_Acc16257, CEY00_Acc19715, CEY00_Acc19838, CEY00_Acc23394, CEY00_Acc30932, CEY00_Acc33667, CEY00_Acc33679